CTP biosynthesis via de novo pathway in Magnetospirillum fulvum

Class: Pyrimidine metabolism. Proteins placed by automatic annotation (unreviewed entries).

Sub-pathway: UDP from UMP (UMPK route)
Step 1 of 1: UMP kinase (EC 2.7.4.22). Genes: pyrH (SAMN04244559_00011, A0A1H6GMD2)
  UMP + ATP = UDP + ADP [RHEA:24400]

Sub-pathway: CTP from UDP
Step 2 of 2: CTP synthase (glutamine hydrolyzing) (EC 6.3.4.2). Genes: pyrG (SAMN04244559_01992, A0A1H6HU26)
  UTP + L-glutamine + ATP + H2O = CTP + L-glutamate + ADP + phosphate + 2 H(+) [RHEA:26426]
  UTP + NH4(+) + ATP = CTP + ADP + phosphate + 2 H(+) [RHEA:16597]
  L-glutamine + H2O = L-glutamate + NH4(+) [RHEA:15889]
